Pathway: Amino sugar and nucleotide sugar metabolism - Mycobacterium intracellulare MOTT-02
KEGG pathway mit00520
Organism: Mycobacterium intracellulare MOTT-02 (Prokaryotes > Bacteria > Actinomycetota > Mycobacterium)
Projected from a reference pathway through KEGG orthologs, so not all of it need apply to this organism.
Class: Metabolism > Glycan biosynthesis and metabolism

UDP-MurNAc biosynthesis, Fru-6P => UDP-MurNAc (module M00995, complete in this genome):
1) D-Fructose 6-phosphate => D-Glucosamine 6-phosphate. L-Glutamine + D-Fructose 6-phosphate <=> L-Glutamate + D-Glucosamine 6-phosphate (R00768, EC 2.6.1.16). Catalysed by glutamine---fructose-6-phosphate transaminase (isomerizing): OCO_42490.
2) D-Glucosamine 6-phosphate <=> alpha-D-Glucosamine 1-phosphate. alpha-D-Glucosamine 1-phosphate <=> D-Glucosamine 6-phosphate (R02060, EC 5.4.2.10). Catalysed by phosphoglucosamine mutase: OCO_42580.
3) alpha-D-Glucosamine 1-phosphate => N-Acetyl-alpha-D-glucosamine 1-phosphate. Acetyl-CoA + alpha-D-Glucosamine 1-phosphate <=> CoA + N-Acetyl-alpha-D-glucosamine 1-phosphate (R05332, EC 2.3.1.157). Catalysed by bifunctional UDP-N-acetylglucosamine pyrophosphorylase / glucosamine-1-phosphate N-acetyltransferase: OCO_10440.
4) N-Acetyl-alpha-D-glucosamine 1-phosphate => UDP-N-acetyl-alpha-D-glucosamine. UTP + N-Acetyl-alpha-D-glucosamine 1-phosphate <=> Diphosphate + UDP-N-acetyl-alpha-D-glucosamine (R00416, EC 2.7.7.23). Catalysed by bifunctional UDP-N-acetylglucosamine pyrophosphorylase / glucosamine-1-phosphate N-acetyltransferase: OCO_10440.
5) UDP-N-acetyl-alpha-D-glucosamine => UDP-N-acetyl-3-(1-carboxyvinyl)-D-glucosamine. Phosphoenolpyruvate + UDP-N-acetyl-alpha-D-glucosamine <=> UDP-N-acetyl-3-(1-carboxyvinyl)-D-glucosamine + Orthophosphate (R00660, EC 2.5.1.7). Catalysed by UDP-N-acetylglucosamine 1-carboxyvinyltransferase: OCO_15930.
6) UDP-N-acetyl-3-(1-carboxyvinyl)-D-glucosamine => UDP-N-acetylmuramate. UDP-N-acetylmuramate + NAD+ <=> UDP-N-acetyl-3-(1-carboxyvinyl)-D-glucosamine + NADH + H+ (R03191, EC 1.3.1.98). Catalysed by UDP-N-acetylmuramate dehydrogenase: OCO_45610. Alternatively: UDP-N-acetylmuramate + NADP+ <=> UDP-N-acetyl-3-(1-carboxyvinyl)-D-glucosamine + NADPH + H+ (R03192, EC 1.3.1.98). Catalysed by UDP-N-acetylmuramate dehydrogenase: OCO_45610.

UDP-Glc biosynthesis, Glc => UDP-Glc (module M00549, complete in this genome):
1) alpha-D-Glucose => alpha-D-Glucose 6-phosphate. ATP + alpha-D-Glucose <=> ADP + alpha-D-Glucose 6-phosphate (R01786, EC 2.7.1.2). Catalysed by glucokinase: OCO_44040. Alternatively: Polyphosphate + alpha-D-Glucose <=> Polyphosphate + alpha-D-Glucose 6-phosphate (R02189, EC 2.7.1.63). Catalysed by polyphosphate glucokinase: OCO_34240.
2) alpha-D-Glucose 6-phosphate <=> D-Glucose 1-phosphate. D-Glucose 1-phosphate <=> alpha-D-Glucose 6-phosphate (R00959, EC 5.4.2.2). Catalysed by phosphoglucomutase: OCO_38030.
3) D-Glucose 1-phosphate <=> UDP-glucose. UTP + D-Glucose 1-phosphate <=> Diphosphate + UDP-glucose (R00289, EC 2.7.7.9). Catalysed by UTP--glucose-1-phosphate uridylyltransferase: OCO_09740.

GDP-D-Rha4N biosynthesis, Fru-6P => GDP-D-Rha4N (module M01006, complete in this genome):
1) D-Fructose 6-phosphate <=> D-Mannose 6-phosphate. D-Mannose 6-phosphate <=> D-Fructose 6-phosphate (R00772, EC 5.3.1.8). Catalysed by mannose-6-phosphate isomerase: OCO_40770.
2) D-Mannose 6-phosphate <=> D-Mannose 1-phosphate (R01818, EC 5.4.2.8). Catalysed by phosphomannomutase: OCO_41520, OCO_40790.
3) D-Mannose 1-phosphate <=> GDP-mannose. GTP + D-Mannose 1-phosphate <=> Diphosphate + GDP-mannose (R00885, EC 2.7.7.13). Catalysed by mannose-1-phosphate guanylyltransferase: OCO_40870.
4) GDP-mannose => GDP-4-dehydro-6-deoxy-D-mannose. GDP-mannose <=> GDP-4-dehydro-6-deoxy-D-mannose + H2O (R00888, EC 4.2.1.47). Catalysed by GDPmannose 4,6-dehydratase: OCO_31130, OCO_31020.
5) GDP-4-dehydro-6-deoxy-D-mannose => GDP-4-amino-4,6-dideoxy-alpha-D-mannose. GDP-4-amino-4,6-dideoxy-alpha-D-mannose + 2-Oxoglutarate <=> GDP-4-dehydro-6-deoxy-D-mannose + L-Glutamate (R10460, EC 2.6.1.102). Catalysed by perosamine synthetase: OCO_31080.

UDP-Gal biosynthesis, Gal => UDP-Gal (module M00554, complete in this genome):
1) alpha-D-Galactose => alpha-D-Galactose 1-phosphate. ATP + alpha-D-Galactose <=> ADP + alpha-D-Galactose 1-phosphate (R01092, EC 2.7.1.6). Catalysed by galactokinase: OCO_44460.
2) alpha-D-Galactose 1-phosphate <=> UDP-alpha-D-galactose. UDP-glucose + alpha-D-Galactose 1-phosphate <=> D-Glucose 1-phosphate + UDP-alpha-D-galactose (R00955, EC 2.7.7.12). Catalysed by UDPglucose--hexose-1-phosphate uridylyltransferase: OCO_44470.

UDP-GlcA/GalA biosynthesis, UDP-Glc => UDP-GlcA => UDP-GalA (module M00999, complete in this genome):
1) UDP-glucose => UDP-glucuronate. UDP-glucose + H2O + 2 NAD+ <=> UDP-glucuronate + 2 NADH + 2 H+ (R00286, EC 1.1.1.22). Catalysed by UDPglucose 6-dehydrogenase: OCO_47300.
2) UDP-glucuronate <=> UDP-D-galacturonate (R01385, EC 5.1.3.6). Catalysed by UDP-glucuronate 4-epimerase: OCO_25960, OCO_07870.

UDP-Galf biosynthesis, UDP-Glc => UDP-Galf (module M01004, complete in this genome):
1) UDP-glucose <=> UDP-alpha-D-galactose (R00291, EC 5.1.3.2). Catalysed by UDP-glucose 4-epimerase: OCO_04320, OCO_45440, OCO_35900, OCO_37020.
2) UDP-alpha-D-galactose <=> UDP-alpha-D-galactofuranose (R00505, EC 5.4.99.9). Catalysed by UDP-galactopyranose mutase: OCO_02140.

Further reactions:
  N-Acetyl-D-glucosamine 6-phosphate => D-Glucosamine 6-phosphate. N-Acetyl-D-glucosamine 6-phosphate + H2O <=> D-Glucosamine 6-phosphate + Acetate (R02059, EC 3.5.1.25). Catalysed by N-acetylglucosamine-6-phosphate deacetylase: OCO_41740.
  Chitobiose => N-Acetyl-D-glucosamine. Chitobiose + H2O <=> 2 N-Acetyl-D-glucosamine (R00022, EC 3.2.1.52). Catalysed by beta-N-acetylhexosaminidase: OCO_48310.
  alpha-D-Glucose 6-phosphate <=> beta-D-Fructose 6-phosphate (R02740, EC 5.3.1.9). Catalysed by glucose-6-phosphate isomerase: OCO_09360.
  alpha-D-Glucose 6-phosphate <=> D-Fructose 6-phosphate (R13199, EC 5.3.1.9). Catalysed by glucose-6-phosphate isomerase: OCO_09360.
  D-Glucose 1-phosphate <=> ADP-glucose. ATP + D-Glucose 1-phosphate <=> Diphosphate + ADP-glucose (R00948, EC 2.7.7.27). Catalysed by glucose-1-phosphate adenylyltransferase: OCO_12670.
  D-Glucose 1-phosphate <=> CDP-glucose. CTP + D-Glucose 1-phosphate <=> Diphosphate + CDP-glucose (R00956, EC 2.7.7.33). Catalysed by glucose-1-phosphate cytidylyltransferase: OCO_31040.
  UDP-L-arabinose <=> UDP-L-arabinofuranose (R09009, EC 5.4.99.9). Catalysed by UDP-galactopyranose mutase: OCO_02140.
  GDP-L-fucose <=> GDP-4-dehydro-6-deoxy-D-mannose. GDP-L-fucose + NADP+ <=> GDP-4-dehydro-6-deoxy-D-mannose + NADPH + H+ (R05692, EC 1.1.1.271). Catalysed by GDP-L-fucose synthase: OCO_31010.
  D-Fructose => D-Fructose 6-phosphate. ATP + D-Fructose <=> ADP + D-Fructose 6-phosphate (R00760, EC 2.7.1.4). Catalysed by fructokinase: OCO_09240.

Other genes on the map:
  OCO_31050: NAD-dependent epimerase/dehydratase [K01709; EC 4.2.1.45]

Modules complete in this genome:
  UDP-Glc biosynthesis, Glc => UDP-Glc (M00549)
  UDP-Gal biosynthesis, Gal => UDP-Gal (M00554)
  UDP-GlcNAc biosynthesis, prokaryotes, Fru-6P => UDP-GlcNAc (M00909)
  UDP-MurNAc biosynthesis, Fru-6P => UDP-MurNAc (M00995)
  UDP-GlcA/GalA biosynthesis, UDP-Glc => UDP-GlcA => UDP-GalA (M00999)
  GDP-D-Rha4N biosynthesis, Fru-6P => GDP-D-Rha4N (M01006)
  UDP-Galf biosynthesis, UDP-Glc => UDP-Galf (M01004)
  GDP-Man biosynthesis, Fru-6P => GDP-Man (M01000)
